One subsystem of Gut microbiome atlas model msp_0448, a genome-scale metabolic model of unclassified Lachnospiraceae (metagenomic species pangenome msp_0448): 8 reactions.
The model file names no subsystems; reactions are grouped by the subsystem or pathway that their identifiers have in BiGG, VMH, KEGG or MetaCyc, so a group may be only a fragment of its pathway.

1. D-Glucitol:NAD+ 2-oxidoreductase, EC 1.1.1.14, 1.1.1.15
   NAD + Sorbitol <=> NADH + H+ + D-Fructose  (cytosol)

2. D-Mannose 6-phosphate 1,6-phosphomutase, EC 5.4.2.8
   D-mannose-6-phosphate <=> D-Mannose1-phosphate  (cytosol)

3. L-Rhamnose ketol-isomerase, EC 5.3.1.14
   L-Rhamnose <=> L-Rhamnulose  (cytosol)

4. ATP:L-rhamnulose 1-phosphotransferase, EC 2.7.1.5
   ATP + L-Rhamnulose <=> ADP + L-Rhamnulose 1-phosphate  (cytosol)

5. L-Rhamnulose-1-phosphate lactaldehyde-lyase, EC 4.1.2.19
   L-Rhamnulose 1-phosphate <=> Glycerone-phosphate + L-Lactaldehyde  (cytosol)

6. ATP:6-deoxy-L-galactose 1-phosphotransferase, EC 2.7.1.52
   ATP + L-Fucose <=> ADP + L-Fucose 1-phosphate  (cytosol)

7. L-Fucose ketol-isomerase, EC 5.3.1.25
   L-Fucose <=> L-Fuculose  (cytosol)

8. ATP:L-fuculose 1-phosphotransferase, EC 2.7.1.51
   ATP + L-Fuculose => ADP + L-Fuculose1-phosphate  (cytosol)

Subsystem: Fructose and mannose metabolism